N-Acetylneuraminate, N-Acetylmannosamine, and N-Acetylglucosamine Degradation (SMP0472138)

Organism: Dialister invisus DSM 15470
Category: Metabolite Pathway / Metabolic
Propagated by homology from SMP0002044

Reactions among these elements
1. Glucosamine 6-phosphate => D-glucosamine 6-phosphate

Proteins
4-hydroxy-tetrahydrodipicolinate synthase; Reductase; Pyruvate dehydrogenase

Genes in the diagram
GCWU000321_00802, dapA, GCWU000321_01971, GCWU000321_01153, mnmG, GCWU000321_00561

Compounds and other labels in the diagram
Acetic acid; Adenosine diphosphate; Adenosine triphosphate; Ammonium; D-glucosamine 6-phosphate; Glucosamine 6-phosphate; Hydrogen Ion; N-Acetyl-D-Glucosamine 6-Phosphate; N-Acetyl-D-mannosamine 6-phosphate; N-Acetylmannosamine; N-Acetylneuraminic acid; Protein; Pyruvic acid; Uridine; Water; β-D-fructofuranose 6-phosphate

Summary
The degradation of N-acetylneuraminate begins with its incorporation into the cytosol through a hydrogen symporter. Once inside the cytosol it is degraded by a N-acetylneuraminate lyase resulting in a release of a pyruvic acid and N-acetymannosamine. The latter compound is phosphorylated by an ATP driven N-Acetylmannosamine kinase resulting in the release of an ADP, a hydrogen ion and a N-Acetyl-D-mannosamine 6-phosphate. This phosphorylated compound is then metabolized by a putative N-acetylmannosamine-6-phosphate 2-epimerase resulting in the release of a N-Acetyl-D-glucosamine 6-phosphate. This compound is then deacetylated through a N-acetylglucosamine-6-phosphate deacetylase resulting in the release of an Acetic acid and a glucosamine 6-phosphate This compound can then be deaminated through a glucosamine-6-phosphate deaminase resulting in the release of an ammonium and a beta-D-fructofuranose 6-phosphate which can then be incorporated into the glycolysis pathway.